Myo-inositol biosynthesis in Callosobruchus maculatus

Class: Polyol metabolism. Proteins placed by automatic annotation (unreviewed entries).

Sub-pathway: myo-inositol from D-glucose 6-phosphate
Step 1 of 2: inositol-3-phosphate synthase (EC 5.5.1.4). Genes: CALMAC_LOCUS2758 (A0A653BPL7), CALMAC_LOCUS9777 (A0A653CKE5)
  D-glucose 6-phosphate = 1D-myo-inositol 3-phosphate [RHEA:10716]
Step 2 of 2: inositol-phosphate phosphatase (EC 3.1.3.25). Genes: CALMAC_LOCUS7826 (A0A653CE59), CALMAC_LOCUS12223 (A0A653CVG6)
  a myo-inositol phosphate + H2O = myo-inositol + phosphate [RHEA:24056]
